S-adenosylmethioninamine biosynthesis in Fusarium pseudoanthophilum

Class: Amine and polyamine biosynthesis. Proteins placed by automatic annotation (unreviewed entries).

Other members. Genes: FPANT_8555 (A0A8H5L075)
